Organism: Ceratophyllum demersum
Source: MapMan bin assignment (PLAZA 5.0)

Pythosulfokine precursor polypeptide (5):
CDE02G3396, CDE04G0180, CDE04G1752, CDE07G1240, CDE07G1556

Pythosulfokine receptor (2):
CDE05G0795, CDE05G1220

MapMan bin: Phytohormone action > signalling peptides > NCRP (non-cysteine-rich-peptide) category > phytosulfokine activity
Identifier: 11.10.1.2
Parent bin: Phytohormone action > signalling peptides > NCRP (non-cysteine-rich-peptide) category
Child terms with annotated genes: Phytohormone action > signalling peptides > NCRP (non-cysteine-rich-peptide) category > phytosulfokine activity > pythosulfokine precursor polypeptide (PSK) (5); Phytohormone action > signalling peptides > NCRP (non-cysteine-rich-peptide) category > phytosulfokine activity > pythosulfokine peptide receptor (PSKR) (2)
